Mycolic acid biosynthesis - Jeotgalibacillus malaysiensis
KEGG pathway jeo00074
Organism: Jeotgalibacillus malaysiensis (Prokaryotes > Bacteria > Bacilli > Jeotgalibacillus)
Derived from the reference map by orthology, which does not show that the pathway is active here.
Class: Metabolism > Lipid metabolism

Mycolic acids are alpha-alkyl, beta-hydroxy long-chain fatty acids, which are essential components of the cell walls of mycobacteria and related bacteria such as Nocardia and Rhodococcus. The structures of mycolic acids are composed of a meromycolic chain and an alpha-branch. Functional groups and carbon chain lengths vary depending on the genus, species and strain levels of bacteria. Corynebacteria also synthesize mycolic acids, called corynomycolic acids, which are shorter and less modified than mycobacterial mycolic acids. In mycobacteria, the biosynthetic pathway starts with de novo synthesis and elongation of fatty acids by FAS I and FAS II, respectively. FAS II products undergo further elongation, desaturation and modification to produce meromycolic acids, while carboxylation of very-long-chain acyl-CoA further elongated by FAS I yields carboxyacyl-CoA (alpha-branch). Mycolic beta-ketoester formed by condensation of the activated meromycolic chain and the carboxylated acyl chain, upon reduction, leads to the mature mycolate, TMM (trehalose monomycolate). Mycolyltransferase (Ag85) then catalyzes the transfer of a mycolate from TMM to the cell wall arabinogalactan and to other TMMs to form mAGP and TDM (trehalose dimycolate), respectively.

Reactions
  Malonyl-CoA + Acyl-carrier protein => Malonyl-[acyl-carrier protein]. Malonyl-CoA + Acyl-carrier protein <=> CoA + Malonyl-[acyl-carrier protein] (R01626, EC 2.3.1.39). Catalysed by [acyl-carrier-protein] S-malonyltransferase: JMA_16470.
  Apo-[acyl-carrier protein] => Acyl-carrier protein. CoA + Apo-[acyl-carrier protein] <=> Adenosine 3',5'-bisphosphate + Acyl-carrier protein (R01625, EC 2.7.8.7). Catalysed by holo-[acyl-carrier protein] synthase: JMA_08240.
